# RNA processing > RNA modification > pseudouridylation > dual-specificity tRNA/rRNA pseudouridine synthase (RluA)

Organism: Oryza alta
Source: MapMan bin assignment (PLAZA 5.0)

Genes assigned to this bin (14):
- GWHGAZTO015445
- GWHGAZTO073345
- GWHGAZTO070221
- GWHGAZTO067365
- GWHGAZTO070227
- GWHGAZTO070259
- GWHGAZTO049354
- GWHGAZTO001902
- GWHGAZTO095976
- GWHGAZTO089277
- GWHGAZTO018649
- GWHGAZTO081680
- GWHGAZTO049860
- GWHGAZTO023480

Identifier: 16.5.3.4
Parent bin: RNA processing > RNA modification > pseudouridylation
